A KEGG organism pathway
Organism: Methanothermobacter wolfeii (Prokaryotes > Archaea > Methanobacteriota > Methanothermobacter)
Genes are placed on KEGG's reference pathway by orthology. The organism may not use every step.

Reactions
  Phenylacetic acid => Phenylacetyl-CoA. ATP + Phenylacetic acid + CoA <=> AMP + Diphosphate + Phenylacetyl-CoA (R02539, EC 6.2.1.30). Catalysed by phenylacetate-CoA ligase: paaK1 (MWSIV6_0385), paaK3 (MWSIV6_0575).
  Phenylpyruvate <=> L-Phenylalanine. L-Phenylalanine + 2-Oxoglutarate <=> Phenylpyruvate + L-Glutamate (R00694, EC 2.6.1.1, 2.6.1.9). Catalysed by aspartate aminotransferase: MWSIV6_0426, aat2 (MWSIV6_0231); histidinol-phosphate aminotransferase: hisC (MWSIV6_0131).

This pathway is Phenylalanine metabolism - Methanothermobacter wolfeii.
KEGG pathway mwo00360
Class: Metabolism > Amino acid metabolism
